Organism: Bizionia M204, genome GCF_023205095.1 (Bacteroidota); 3 of 8 orthologous groups of one pathway present.

- Rpe, Ribulose-5-phosphate 3-epimerase (COG0036; EC 5.1.3.1): GMA17_RS10420 (WP_248395803.1, 220 aa)
  D-ribulose 5-phosphate = D-xylulose 5-phosphate
- RpiB, Ribose 5-phosphate isomerase B (COG0698; EC 5.3.1.6): GMA17_RS13145 (WP_248396911.1, 144 aa)
  aldehydo-D-ribose 5-phosphate = D-ribulose 5-phosphate
- TalB, Transaldolase (COG0176; EC 2.2.1.2): GMA17_RS02650 (WP_066251546.1, 217 aa)
  D-sedoheptulose 7-phosphate + D-glyceraldehyde 3-phosphate = D-erythrose 4-phosphate + beta-D-fructose 6-phosphate
Not found in this genome: Zwf (COG0364), Pgl (COG0363), Gnd (COG0362), RpiA (COG0120), TktA (COG0021)

Pathway or system: Pentose phosphate pathway.
